# Sulfur relay system - Ipomoea triloba (trilobed morning glory)
KEGG pathway itr04122
Organism: Ipomoea triloba (trilobed morning glory) (Eukaryotes > Plants > Eudicots > Morning-glory family)
Derived from the reference map by orthology, which does not show that the pathway is active here.
Class: Genetic Information Processing > Folding, sorting and degradation

Interactions and regulation (reference wiring, genes placed by orthology):
* Key: -> activation, -| inhibition, => induced expression, =| repressed expression, --- binding, -+- dissociation, ..> indirect effect, -/- lost interaction, ... state change.
* 116020121 [iscS]/116014356 [iscS] -> 116019129 [TST]
* 116019129 [TST] -> 116021969 [MOCS3]
* 116027364 [CTU1] -> 116030703 [CTU2]
* 116020121 [iscS]/116014356 [iscS] -> 116021969 [MOCS3]
* 115996197 [URM1] -> 116021969 [MOCS3]

Genes:
* 116020121: cysteine desulfurase, mitochondrial-like [K04487; EC 2.8.1.7]
* 116014356: cysteine desulfurase, mitochondrial-like [K04487; EC 2.8.1.7]
* 116019129: thiosulfate/3-mercaptopyruvate sulfurtransferase 2 [K01011; EC 2.8.1.1, 2.8.1.2]
* 115996197: ubiquitin-related modifier 1 homolog 2 [K12161]
* 116021969: adenylyltransferase and sulfurtransferase MOCS3 [K11996; EC 2.7.7.80, 2.8.1.11]
* 116027364: cytoplasmic tRNA 2-thiolation protein 1 [K14168; EC 2.7.7.-]
* 116030703: cytoplasmic tRNA 2-thiolation protein 2 [K14169]
* 116016873: molybdopterin synthase sulfur carrier subunit [K21232]
* 116008469: GTP 3',8-cyclase, mitochondrial isoform X1 [K03639; EC 4.1.99.22]
* 116017412: cyclic pyranopterin monophosphate synthase, mitochondrial [K03637; EC 4.6.1.17]
